Triacylglycerol biosynthesis in Rhodococcus (subgen. Prescottella) agglutinans

Class: Glycerolipid metabolism. Proteins placed by automatic annotation (unreviewed entries).

Member: diacylglycerol O-acyltransferase (EC 2.3.1.20). Genes: EGT67_13790 (A0A3S3AFZ4), EGT67_11155 (A0A3S3AVA8), EGT67_22680 (A0A3S3BBE5), EGT67_09115 (A0A3S3BES9), EGT67_05325 (A0A3S3D156), EGT67_02815 (A0A3S3EDE6), EGT67_24520 (A0A438B7H3), EGT67_17755 (A0A438BBC7), EGT67_14925 (A0A438BCV9)
  an acyl-CoA + a 1,2-diacyl-sn-glycerol = a triacyl-sn-glycerol + CoA [RHEA:10868]
